Carbon fixation in photosynthetic organisms - Acinetobacter venetianus
KEGG pathway avz00710
Organism: Acinetobacter venetianus (Prokaryotes > Bacteria > other Gammaproteobacteria > Acinetobacter)
Genes are placed on KEGG's reference pathway by orthology. The organism may not use every step.
Only part of this genome's gene assignments is listed here.
Class: Metabolism > Energy metabolism

CAM (Crassulacean acid metabolism), dark (module M00168, complete in this genome):
Step 1: Phosphoenolpyruvate + CO2 => Oxaloacetate. Orthophosphate + Oxaloacetate <=> H2O + Phosphoenolpyruvate + CO2 (R00345, EC 4.1.1.31). Catalysed by phosphoenolpyruvate carboxylase: ppc (HWI77_00175).
Step 2: Oxaloacetate => (S)-Malate. (S)-Malate + NAD+ <=> Oxaloacetate + NADH + H+ (R00342, EC 1.1.1.37). Catalysed by malate dehydrogenase: HWI77_14515.

Reductive pentose phosphate cycle (Calvin cycle) (module M00165, partly present):
Step 1: CO2 + D-Ribulose 1,5-bisphosphate => 3-Phospho-D-glycerate. Reaction R00024.
Step 2: 3-Phospho-D-glycerate => 3-Phospho-D-glyceroyl phosphate. ATP + 3-Phospho-D-glycerate <=> ADP + 3-Phospho-D-glyceroyl phosphate (R01512, EC 2.7.2.3). Catalysed by phosphoglycerate kinase: HWI77_06520.
Step 3: 3-Phospho-D-glyceroyl phosphate => D-Glyceraldehyde 3-phosphate. D-Glyceraldehyde 3-phosphate + Orthophosphate + NAD+ <=> 3-Phospho-D-glyceroyl phosphate + NADH + H+ (R01061, EC 1.2.1.12). Catalysed by glyceraldehyde 3-phosphate dehydrogenase (phosphorylating): HWI77_06000, HWI77_11775.
Step 4: D-Glyceraldehyde 3-phosphate <=> Glycerone phosphate (R01015, EC 5.3.1.1). Catalysed by triosephosphate isomerase (TIM): HWI77_15285.
Step 5: D-Glyceraldehyde 3-phosphate + Glycerone phosphate => D-Fructose 1,6-bisphosphate. D-Fructose 1,6-bisphosphate <=> Glycerone phosphate + D-Glyceraldehyde 3-phosphate (R01068, EC 4.1.2.13). Catalysed by fructose-bisphosphate aldolase, class II: HWI77_08985.
Step 6: D-Fructose 1,6-bisphosphate => D-Fructose 6-phosphate. D-Fructose 1,6-bisphosphate + H2O <=> D-Fructose 6-phosphate + Orthophosphate (R00762, EC 3.1.3.11). Catalysed by fructose-1,6-bisphosphatase I: HWI77_05195.
Step 7: D-Fructose 6-phosphate + D-Glyceraldehyde 3-phosphate <=> D-Erythrose 4-phosphate + D-Xylulose 5-phosphate (R01067, EC 2.2.1.1). Catalysed by transketolase: tkt (HWI77_07100).
Step 8: D-Erythrose 4-phosphate + Glycerone phosphate => Sedoheptulose 1,7-bisphosphate. Sedoheptulose 1,7-bisphosphate <=> Glycerone phosphate + D-Erythrose 4-phosphate (R01829, EC 4.1.2.13). Catalysed by fructose-bisphosphate aldolase, class II: HWI77_08985.
Step 9: From the product of step 7: D-Erythrose 4-phosphate + D-Fructose 6-phosphate => Sedoheptulose 7-phosphate + D-Glyceraldehyde 3-phosphate. Sedoheptulose 7-phosphate + D-Glyceraldehyde 3-phosphate <=> D-Erythrose 4-phosphate + D-Fructose 6-phosphate (R08575, EC 2.2.1.2). Catalysed by transaldolase: tal (HWI77_06315).
Step 10: From the product of step 8: Sedoheptulose 1,7-bisphosphate => Sedoheptulose 7-phosphate. Reaction R01845.
Step 11: Sedoheptulose 7-phosphate + D-Glyceraldehyde 3-phosphate <=> D-Ribose 5-phosphate + D-Xylulose 5-phosphate (R01641, EC 2.2.1.1). Catalysed by transketolase: tkt.
Step 12: D-Ribose 5-phosphate <=> D-Ribulose 5-phosphate (R01056, EC 5.3.1.6). Catalysed by ribose 5-phosphate isomerase A: rpiA (HWI77_08575).
Step 13: From the product of step 11: D-Xylulose 5-phosphate => D-Ribulose 5-phosphate. D-Ribulose 5-phosphate <=> D-Xylulose 5-phosphate (R01529, EC 5.1.3.1). Catalysed by ribulose-phosphate 3-epimerase: rpe (HWI77_13605).
Step 14: D-Ribulose 5-phosphate => D-Ribulose 1,5-bisphosphate. Reaction R01523.

Further reactions:
* (S)-Malate <=> Pyruvate + CO2. (S)-Malate + NADP+ <=> Pyruvate + CO2 + NADPH + H+ (R00216, EC 1.1.1.40). Catalysed by malate dehydrogenase (oxaloacetate-decarboxylating)(NADP+): HWI77_05530.

Modules complete in this genome:
* CAM (Crassulacean acid metabolism), dark (M00168)
